Organism: Ficedula albicollis. Proteins placed by automatic annotation (unreviewed entries).

Sub-pathway: CTP from UDP
Step 2 of 2: CTP synthase (glutamine hydrolyzing) (EC 6.3.4.2). Genes: CTPS1 (U3JEH3), CTPS2 (U3JP35)
  UTP + L-glutamine + ATP + H2O = CTP + L-glutamate + ADP + phosphate + 2 H(+) [RHEA:26426]

Pathway: CTP biosynthesis via de novo pathway (pyrimidine metabolism) in Ficedula albicollis.
